protein O-mannosylation II (mammals, core M1 and core M2)

Organism: Homo sapiens
Source: HumanCyc (gene list; steps from MetaCyc)
The source copy stores no step order; order and directions below are inferred from shared metabolites.

Identifier: PWY-7922
Synonyms: O-mannosyl glycan core M2 biosynthesis
Pathway class: Protein Glycosylation
Expected taxonomic range: Metazoa

Reaction steps:
1. GDP-α-D-mannose + a dolichyl phosphate => GDP + a dolichyl β-D-mannosyl phosphate (EC 2.4.1.83; 2.4.1.83-RXN)
   enzyme: Dolichyl-phosphate mannosyltransferase, encoded by DPM1 + DPM3
   follows step 3
2. a dolichyl β-D-mannosyl phosphate [in] => a dolichyl β-D-mannosyl phosphate [out] (RXN-16594)
3. a dolichyl β-D-mannosyl phosphate + a [protein]-(L-serine/L-threonine) => a dolichyl phosphate + a 3-O-(α-D-mannosyl)-(Ser/Thr)-[protein] + H+ (EC 2.4.1.109; 2.4.1.109-RXN)
   enzyme: dolichyl-phosphate-mannose—protein mannosyltransferase, encoded by POMT2 + POMT1; located in endoplasmic reticulum membrane, endoplasmic reticulum
   follows step 1
4. UDP-N-acetyl-α-D-glucosamine + a 3-O-(α-D-mannosyl)-(Ser/Thr)-[protein] => a 3-O-[β-D-GlcNAc-(1→2)-α-D-mannosyl]-(Ser/Thr)-[protein] + H+ + UDP (EC 2.4.1.M30; RXN-18948)
   enzyme: protein O-linked-mannose β-1,2-N-acetylglucosaminyltransferase, encoded by POMGNT1; cofactors: Mn2+; located in Golgi apparatus, Golgi membrane
5. UDP-N-acetyl-α-D-glucosamine + a 3-O-[β-D-GlcNAc-(1→2)-α-D-mannosyl]-(Ser/Thr)-[protein] => a 3-O-{β-D-GlcNAc-(1→2)-[β-D-GlcNAc-(1→6)-]-α-D-mannosyl}-(Ser/Thr)-[protein] + UDP + H+ (EC 2.4.1.-; RXN-18949)
   enzyme: β-D-GlcNAc-(1→2)-α-D-mannosyl-O-(Ser/Thr)-[protein] 6-β-N-acetylglucosaminyltransferase, encoded by MGAT5B

Genes (12): DPM1, DPM3, POMT2, POMT1, POMGNT1, MGAT5B, DPM2, TMEM260, TMTC1, TMTC2, TMTC3, TMTC4
